Triacylglycerol biosynthesis in Tuber magnatum

Class: Glycerolipid metabolism. Proteins placed by automatic annotation (unreviewed entries).

Member: diacylglycerol O-acyltransferase (EC 2.3.1.20). Genes: C7212DRAFT_318656 (A0A317SPD4)
  an acyl-CoA + a 1,2-diacyl-sn-glycerol = a triacyl-sn-glycerol + CoA [RHEA:10868]
